Acetyl-CoA biosynthesis in Paludifilum halophilum

Class: Metabolic intermediate biosynthesis. Proteins placed by automatic annotation (unreviewed entries).

Sub-pathway: acetyl-CoA from acetate
Step 1 of 2: acetate kinase (EC 2.7.2.1). Genes: ackA (CHM34_01250, A0A235BBJ2)
  acetate + ATP = acetyl phosphate + ADP [RHEA:11352]
